A KEGG organism pathway
Organism: Hemiscyllium ocellatum (epaulette shark) (Eukaryotes > Animals > other Vertebrates > Cartilaginous fishes)
Genes are placed on KEGG's reference pathway by orthology. The organism may not use every step.

[Reactions]
- Capecitabine (JAN/USP/INN) => 5'-Deoxy-5-fluorocytidine. Capecitabine + H2O <=> 5'-Deoxy-5-fluorocytidine + 1-Pentanol + CO2 (R08220, EC 3.1.1.1). Catalysed by carboxylesterase 1: 132823626; carboxylesterase 2: ces2b (132823858).
- 5'-Deoxy-5-fluorocytidine => Doxifluridine (JP19/INN). 5'-Deoxy-5-fluorocytidine + H2O <=> 5'-Deoxy-5-fluorouridine + Ammonia (R08221, EC 3.5.4.5). Catalysed by cytidine deaminase: 132831140.
- Doxifluridine (JP19/INN) => Fluorouracil (JP19/USP/INN). 5'-Deoxy-5-fluorouridine + Orthophosphate <=> 5-FU + 5-Deoxyribose-1-phosphate (R08222, EC 2.4.2.4). Catalysed by thymidine phosphorylase: tymp (132826872).
- Fluorouracil (JP19/USP/INN) => 5,6-Dihydro-5-fluorouracil. 5-FU + NADPH + H+ <=> 5,6-Dihydro-5-fluorouracil + NADP+ (R08226, EC 1.3.1.2). Catalysed by dihydropyrimidine dehydrogenase (NADP+): 132819159.
- 5,6-Dihydro-5-fluorouracil => alpha-Fluoro-beta-ureidopropionic acid. 5,6-Dihydro-5-fluorouracil + H2O <=> alpha-Fluoro-beta-ureidopropionic acid (R08227, EC 3.5.2.2). Catalysed by dihydropyrimidinase: dpys (132815209).
- alpha-Fluoro-beta-ureidopropionic acid => alpha-Fluoro-beta-alanine. alpha-Fluoro-beta-ureidopropionic acid + H2O <=> alpha-Fluoro-beta-alanine + CO2 + Ammonia (R08228, EC 3.5.1.6). Catalysed by beta-ureidopropionase: upb1 (132827419).
- Fluorouracil (JP19/USP/INN) <=> 5-Fluorouridine. 5-FU + alpha-D-Ribose 1-phosphate <=> 5-Fluorouridine + Orthophosphate (R08229, EC 2.4.2.3). Catalysed by uridine phosphorylase: 132832236, 132817352.
- 5-Fluorouridine => 5-Fluorouridine monophosphate. 5-Fluorouridine + ATP <=> 5-Fluorouridine monophosphate + ADP (R08232, EC 2.7.1.48). Catalysed by uridine kinase: 132836075, si:ch211-243j20.2 (132833452), 132822749, 132818669.
- 5-Fluorouridine monophosphate => 5-Fluorouridine diphosphate. ATP + 5-Fluorouridine monophosphate <=> ADP + 5-Fluorouridine diphosphate (R11891, EC 2.7.4.14). Catalysed by UMP-CMP kinase: cmpk1 (132819086).
- 5-Fluorouridine diphosphate => 5-Fluorodeoxyuridine diphosphate. 5-Fluorodeoxyuridine diphosphate + Thioredoxin disulfide + H2O <=> 5-Fluorouridine diphosphate + Thioredoxin (R11893, EC 1.17.4.1). Catalysed by ribonucleoside-diphosphate reductase subunit M1: rrm1 (132816590); ribonucleoside-diphosphate reductase subunit M2: rrm2l (132829831), 132807804.
- 5-Fluorodeoxyuridine diphosphate => 5-Fluorodeoxyuridine triphosphate. ATP + 5-Fluorodeoxyuridine diphosphate <=> ADP + 5-Fluorodeoxyuridine triphosphate (R11895, EC 2.7.4.6). Catalysed by nucleoside-diphosphate kinase: nme6 (132819317), nme3 (132825128), 132825422, 132827732, nme7 (132821066).
- 5-Fluorodeoxyuridine triphosphate => 5-Fluorodeoxyuridine monophosphate. 5-Fluorodeoxyuridine triphosphate + H2O <=> 5-Fluorodeoxyuridine monophosphate + Diphosphate (R11896, EC 3.6.1.23). Catalysed by dUTP diphosphatase: 132834788.
- 5-Fluorodeoxyuridine monophosphate => 5-Fluorodeoxyuridine diphosphate. ATP + 5-Fluorodeoxyuridine monophosphate <=> ADP + 5-Fluorodeoxyuridine diphosphate (R11892, EC 2.7.4.14). Catalysed by UMP-CMP kinase: cmpk1.
- 5-Fluorouridine diphosphate => 5-Fluorouridine triphosphate. ATP + 5-Fluorouridine diphosphate <=> ADP + 5-Fluorouridine triphosphate (R11894, EC 2.7.4.6). Catalysed by nucleoside-diphosphate kinase: nme6, nme3, 132825422, 132827732, nme7.
- Fluorouracil (JP19/USP/INN) <=> Floxuridine (USP/INN). 5-FU + 2-Deoxy-D-ribose 1-phosphate <=> 5-Fluorodeoxyuridine + Orthophosphate (R08230, EC 2.4.2.4). Catalysed by thymidine phosphorylase: tymp.
- Floxuridine (USP/INN) => 5-Fluorodeoxyuridine monophosphate. 5-Fluorodeoxyuridine + ATP <=> 5-Fluorodeoxyuridine monophosphate + ADP (R08233, EC 2.7.1.21). Catalysed by thymidine kinase: tk2 (132823861), tk1 (132827772).
- Fluorouracil (JP19/USP/INN) => 5-Fluorouridine monophosphate. 5-FU + 5-Phospho-alpha-D-ribose 1-diphosphate <=> 5-Fluorouridine monophosphate + Diphosphate (R08231, EC 2.4.2.10). Catalysed by uridine monophosphate synthetase: umps (132817460).
- Mercaptopurine (INN) => 6-Thiourate. 6-Mercaptopurine + 2 H2O + 2 Oxygen <=> 6-Thiourate + 2 Hydrogen peroxide (R08235, EC 1.17.3.2). Catalysed by xanthine dehydrogenase/oxidase: xdh (132835115), 132822947, 132822962.
- Mercaptopurine (INN) => 6-Methylmercaptopurine. 6-Mercaptopurine + S-Adenosyl-L-methionine <=> 6-Methylmercaptopurine + S-Adenosyl-L-homocysteine (R08236, EC 2.1.1.67). Catalysed by thiopurine S-methyltransferase: 132832198, 132832216.
- 6-Methylmercaptopurine => 6-Methylthiopurine 5'-monophosphate ribonucleotide. 6-Methylmercaptopurine + 5-Phospho-alpha-D-ribose 1-diphosphate <=> 6-Methylthiopurine 5'-monophosphate ribonucleotide + Diphosphate (R08238, EC 2.4.2.8). Catalysed by hypoxanthine phosphoribosyltransferase: hprt1l (132823638), hprt1 (132820078).
- Mercaptopurine (INN) => 6-Thioinosine-5'-monophosphate. 6-Mercaptopurine + 5-Phospho-alpha-D-ribose 1-diphosphate <=> 6-Thioinosine-5'-monophosphate + Diphosphate (R08237, EC 2.4.2.8). Catalysed by hypoxanthine phosphoribosyltransferase: hprt1l, hprt1.
- 6-Thioinosine-5'-monophosphate => 6-Methylthiopurine 5'-monophosphate ribonucleotide. 6-Thioinosine-5'-monophosphate + S-Adenosyl-L-methionine <=> 6-Methylthiopurine 5'-monophosphate ribonucleotide + S-Adenosyl-L-homocysteine (R08239, EC 2.1.1.67). Catalysed by thiopurine S-methyltransferase: 132832198, 132832216.
- 6-Thioinosine-5'-monophosphate => 6-Thioxanthine 5'-monophosphate. 6-Thioinosine-5'-monophosphate + NAD+ + H2O <=> 6-Thioxanthine 5'-monophosphate + NADH + H+ (R08240, EC 1.1.1.205). Catalysed by IMP dehydrogenase: 132822202, 132826688.
- 6-Thioxanthine 5'-monophosphate => 6-Thioguanosine monophosphate. 6-Thioxanthine 5'-monophosphate + ATP + L-Glutamine + H2O <=> 6-Thioguanosine monophosphate + AMP + Diphosphate + L-Glutamate (R08244, EC 6.3.5.2). Catalysed by GMP synthase (glutamine-hydrolysing): gmps (132821890).
- 6-Thioguanosine monophosphate => 6-Methylthioguanosine monophosphate. 6-Thioguanosine monophosphate + S-Adenosyl-L-methionine <=> 6-Methylthioguanosine monophosphate + S-Adenosyl-L-homocysteine (R08246, EC 2.1.1.67). Catalysed by thiopurine S-methyltransferase: 132832198, 132832216.
- 6-Mercaptopurine ribonucleoside triphosphate => 6-Thioinosine-5'-monophosphate. 6-Mercaptopurine ribonucleoside triphosphate + H2O <=> 6-Thioinosine-5'-monophosphate + Diphosphate (R08243, EC 3.6.1.66). Catalysed by XTP/dITP diphosphohydrolase: itpa (132818667).
- Tioguanine (INN) => 6-Thioguanosine monophosphate. Thioguanine + 5-Phospho-alpha-D-ribose 1-diphosphate <=> 6-Thioguanosine monophosphate + Diphosphate (R08245, EC 2.4.2.8). Catalysed by hypoxanthine phosphoribosyltransferase: hprt1l, hprt1.
- Isoniazid (JP19/USP/INN) => N-Acetylisoniazid. Acetyl-CoA + Isoniazid <=> CoA + N-Acetylisoniazid (R08248, EC 2.3.1.5). Catalysed by arylamine N-acetyltransferase: 132826407.
- N-Acetylisoniazid => Isonicotinic acid + Acetylhydrazine. N-Acetylisoniazid + H2O <=> Acetylhydrazine + Isonicotinic acid (R08249, EC 3.1.1.1). Catalysed by carboxylesterase 1: 132823626.
- Acetylhydrazine => N,N'-Diacetylhydrazine. Acetyl-CoA + Acetylhydrazine <=> CoA + N,N'-Diacetylhydrazine (R08250, EC 2.3.1.5). Catalysed by arylamine N-acetyltransferase: 132826407.
- Hydrazine => Acetylhydrazine. Acetyl-CoA + Hydrazine <=> CoA + Acetylhydrazine (R11902, EC 2.3.1.5). Catalysed by arylamine N-acetyltransferase: 132826407.
- Hepatotoxins => R-S-Glutathione. Hepatotoxins + Glutathione <=> R-S-Glutathione (R11905, EC 2.5.1.18). Catalysed by glutathione S-transferase: 132827046, mgst3b (132829904), mgst2 (132833223), gsta.1 (132807401), mgst3a (132818671), 132813061, 132824015, 132824046, 132827216, 132827217, 132827218, 132827220, 132827254, 132827264, 132827417, 132827430, 132828148, 132826330, 132826773, 132826774; glutathione S-transferase P: 132808834, 132808840.
- Isoniazid (JP19/USP/INN) => Hydrazine + Isonicotinic acid. Isoniazid + H2O <=> Isonicotinic acid + Hydrazine (R08251, EC 3.1.1.1). Catalysed by carboxylesterase 1: 132823626.
- Irinotecan (INN) => SN-38. Irinotecan + H2O <=> SN-38 + 1,4'-Bipiperidine-1'-carboxylic acid (R08255, EC 3.1.1.1). Catalysed by carboxylesterase 1: 132823626; carboxylesterase 2: ces2b.
- SN-38 => SN38 glucuronide. SN-38 + UDP-glucuronate <=> SN38 glucuronide + UDP (R08259, EC 2.4.1.17). Catalysed by glucuronosyltransferase: 132834365, 132834366, 132834154, 132834155, 132834187, 132834188, 132834189, 132834242, 132823138, 132814027, 132825160, 132817239, 132817240.
- SN38 glucuronide => SN-38. SN38 glucuronide + H2O <=> SN-38 + D-Glucuronate (R08260, EC 3.2.1.31). Catalysed by beta-glucuronidase: gusb (132830521).
- NPC => SN-38. NPC + H2O <=> SN-38 + 4-Amino-1-piperidinecarboxylic acid (R08258, EC 3.1.1.1). Catalysed by carboxylesterase 1: 132823626; carboxylesterase 2: ces2b.

[Compounds on the reference map, across all species]
NAD+; NADP+; R-S-Glutathione; 6-Mercaptopurine; 5-Fluorodeoxyuridine monophosphate; 6-Thioinosine-5'-monophosphate; Hydrazine; Fluoroacetate; Azathioprine; Isoniazid; Isonicotinic acid; Acetylhydrazine; N-Acetylisoniazid; Thioguanine; 5-FU; SN-38; SN38 glucuronide; 5-Fluorodeoxyuridine; Capecitabine; Tegafur; 5'-Deoxy-5-fluorouridine; Carmofur; APC; NPC; 6-Thiourate; 6-Methylmercaptopurine; 6-Methylthiopurine 5'-monophosphate ribonucleotide; 6-Mercaptopurine ribonucleoside 5'-diphosphate; 6-Mercaptopurine ribonucleoside triphosphate; 6-Thioxanthine 5'-monophosphate; 6-Thioguanosine monophosphate; 6-Methylthioguanosine monophosphate; 1-Methyl-4-nitroimidazole; N,N'-Diacetylhydrazine; Isonicotinylglycine; Isoniazid pyruvate; Isoniazid alpha-ketoglutaric acid; 5,6-Dihydro-5-fluorouracil; alpha-Fluoro-beta-ureidopropionic acid; alpha-Fluoro-beta-alanine; 5-Fluorouridine; 5-Fluorouridine monophosphate; 5'-Deoxy-5-fluorocytidine; Irinotecan; 5-Fluorouridine diphosphate; 5-Fluorouridine triphosphate; 5-Fluorodeoxyuridine diphosphate; 5-Fluorodeoxyuridine triphosphate; Isonicotinoyl radical; Hepatotoxins; Isonicotinoyl-NAD adduct; Isonicotinoyl-NADP adduct

This pathway is Drug metabolism - other enzymes - Hemiscyllium ocellatum (epaulette shark).
KEGG pathway hoc00983
Class: Metabolism > Xenobiotics biodegradation and metabolism
